Organism: Desulfuromusa kysingii. Proteins placed by automatic annotation (unreviewed entries).

Member: tRNA-guanosine(34) preQ1 transglycosylase (EC 2.4.2.29). Genes: tgt (SAMN05660420_01112, A0A1H3Y673), tgt (SAMN05660420_01175, A0A1H3YDD0)
  7-aminomethyl-7-carbaguanine + guanosine(34) in tRNA = 7-aminomethyl-7-carbaguanosine(34) in tRNA + guanine [RHEA:24104]
Member: S-adenosylmethionine:tRNA ribosyltransferase-isomerase (EC 2.4.99.17). Genes: queA (SAMN05660420_01174, A0A1H3YDA1)
  7-aminomethyl-7-carbaguanosine(34) in tRNA + S-adenosyl-L-methionine = epoxyqueuosine(34) in tRNA + adenine + L-methionine + 2 H(+) [RHEA:32155]
Other members. Genes: SAMN05660420_00319 (A0A1H3VVW1)

Pathway: tRNA-queuosine biosynthesis (trna modification) in Desulfuromusa kysingii.
